A KEGG organism pathway
Organism: Opitutus terrae (Prokaryotes > Bacteria > Verrucomicrobiota > Opitutus)
Projected from a reference pathway through KEGG orthologs, so not all of it need apply to this organism.

Reactions
  L-Tyrosine <=> 3-(4-Hydroxyphenyl)pyruvate. L-Tyrosine + 2-Oxoglutarate <=> 3-(4-Hydroxyphenyl)pyruvate + L-Glutamate (R00734, EC 2.6.1.1, 2.6.1.9). Catalysed by aspartate aminotransferase: Oter_3740; histidinol-phosphate aminotransferase: Oter_0189, Oter_1594.
  L-Tyrosine <=> Phenol. L-Tyrosine + H2O <=> Phenol + Pyruvate + Ammonia (R00728, EC 4.1.99.2). Catalysed by tyrosine phenol-lyase: Oter_0376.
  Tyramine => 4-Hydroxyphenylacetaldehyde. Tyramine + H2O + Oxygen <=> 4-Hydroxyphenylacetaldehyde + Ammonia + Hydrogen peroxide (R02382, EC 1.4.3.4). Catalysed by monoamine oxidase: Oter_1328.
  Succinate semialdehyde => Succinate. Succinate semialdehyde + NAD+ + H2O <=> Succinate + NADH + H+ (R00713, EC 1.2.1.16). Catalysed by succinate-semialdehyde dehydrogenase / glutarate-semialdehyde dehydrogenase: Oter_4244.
  Succinate semialdehyde => Succinate. Succinate semialdehyde + NADP+ + H2O <=> Succinate + NADPH + H+ (R00714, EC 1.2.1.16, 1.2.1.79). Catalysed by succinate-semialdehyde dehydrogenase / glutarate-semialdehyde dehydrogenase: Oter_4244.
  Dopamine => 3,4-Dihydroxyphenylacetaldehyde. Dopamine + H2O + Oxygen <=> 3,4-Dihydroxyphenylacetaldehyde + Ammonia + Hydrogen peroxide (R04300, EC 1.4.3.4). Catalysed by monoamine oxidase: Oter_1328.
  3-Methoxytyramine => 3-Methoxy-4-hydroxyphenylacetaldehyde. 3-Methoxytyramine + H2O + Oxygen <=> 3-Methoxy-4-hydroxyphenylacetaldehyde + Hydrogen peroxide + Ammonia (R04890, EC 1.4.3.4). Catalysed by monoamine oxidase: Oter_1328.
  L-Noradrenaline => 3,4-Dihydroxymandelaldehyde. L-Noradrenaline + H2O + Oxygen <=> 3,4-Dihydroxymandelaldehyde + Ammonia + Hydrogen peroxide (R02532, EC 1.4.3.4). Catalysed by monoamine oxidase: Oter_1328.
  L-Normetanephrine => 3-Methoxy-4-hydroxyphenylglycolaldehyde. L-Normetanephrine + H2O + Oxygen <=> 3-Methoxy-4-hydroxyphenylglycolaldehyde + Ammonia + Hydrogen peroxide (R04893, EC 1.4.3.4). Catalysed by monoamine oxidase: Oter_1328.
  L-Adrenaline => 3,4-Dihydroxymandelaldehyde. L-Adrenaline + H2O + Oxygen <=> 3,4-Dihydroxymandelaldehyde + Methylamine + Hydrogen peroxide (R02919, EC 1.4.3.4). Catalysed by monoamine oxidase: Oter_1328.
  L-Metanephrine => 3-Methoxy-4-hydroxyphenylglycolaldehyde. L-Metanephrine + H2O + Oxygen <=> 3-Methoxy-4-hydroxyphenylglycolaldehyde + Hydrogen peroxide + Methylamine (R04894, EC 1.4.3.4). Catalysed by monoamine oxidase: Oter_1328.

This pathway is Tyrosine metabolism - Opitutus terrae.
KEGG pathway ote00350
Class: Metabolism > Amino acid metabolism
